# Predicted complex RAI1-TCF20-TREM1
Organism: Homo sapiens
Complex Portal accession: CPX-11461

Components:
1. RAI1 (Retinoic acid-induced protein 1, UniProt Q7Z5J4)
2. TREM1 (Triggering receptor expressed on myeloid cells 1, UniProt Q9NP99)
3. TCF20 (Transcription factor 20, UniProt Q9UGU0)

hu.MAP: huMAP3_01806.1
Evidence: machine learning method evidence used in automatic assertion (ECO:0008004)